Tricarboxylic acid cycle in Oceanobacillus sojae

Class: Carbohydrate metabolism. Proteins placed by automatic annotation (unreviewed entries).

Sub-pathway: (S)-malate from fumarate
Step 1 of 1: fumarate hydratase (EC 4.2.1.2). Genes: fumC (OSO01_04350, A0A511ZE16)
  (S)-malate = fumarate + H2O [RHEA:12460]

Sub-pathway: oxaloacetate from (S)-malate (quinone route)
Step 1 of 1: malate dehydrogenase (quinone) (EC 1.1.5.4). Genes: mqo2 (OSO01_16340, A0A511ZHH5), mqo (OSO01_29730, A0A511ZL93)
  (S)-malate + a quinone = a quinol + oxaloacetate [RHEA:46012]

Sub-pathway: isocitrate from oxaloacetate
Step 1 of 2: citrate synthase (unknown stereospecificity) (EC 2.3.3.16); citrate (Si)-synthase (EC 2.3.3.1). Genes: citA (OSO01_06250, A0A511ZEM3), mmgD (OSO01_27180, A0A511ZKN6), citZ (OSO01_28410, A0A511ZKW8)
  oxaloacetate + acetyl-CoA + H2O = citrate + CoA + H(+) [RHEA:16845]
Step 2 of 2: aconitate hydratase (EC 4.2.1.3). Genes: citB (OSO01_21870, A0A511ZJ22), OSO01_28960 (A0A511ZL39)
  citrate = D-threo-isocitrate [RHEA:10336]

Sub-pathway: succinate from succinyl-CoA (ligase route)
Step 1 of 1: succinate--CoA ligase (ADP-forming) (EC 6.2.1.5); succinate--CoA ligase (GDP-forming) (EC 6.2.1.4). Genes: sucD (OSO01_12530, A0A511ZGE8), sucC (OSO01_12540, A0A511ZGF4)
  succinate + ATP + CoA = succinyl-CoA + ADP + phosphate [RHEA:17661]
  GTP + succinate + CoA = succinyl-CoA + GDP + phosphate [RHEA:22120]
